Organism: Porphyromonas cangingivalis. Proteins placed by automatic annotation (unreviewed entries).

Sub-pathway: D-fructose 6-phosphate from N-acetylneuraminate
Step 5 of 5: glucosamine-6-phosphate deaminase (EC 3.5.99.6). Genes: nagB (HQ35_00310, A0A099WUI2)
  alpha-D-glucosamine 6-phosphate + H2O = beta-D-fructose 6-phosphate + NH4(+) [RHEA:12172]

Pathway: N-acetylneuraminate degradation (amino-sugar metabolism) in Porphyromonas cangingivalis.
